D-alanine biosynthesis in Rhodovulum imhoffii

Class: Amino-acid biosynthesis. Proteins placed by automatic annotation (unreviewed entries).

Sub-pathway: D-alanine from L-alanine
Step 1 of 1: alanine racemase (EC 5.1.1.1). Genes: C8N32_10566 (A0A2T5BTD8)
  L-alanine = D-alanine [RHEA:20249]
